Organism: Letharia lupina. Proteins placed by automatic annotation (unreviewed entries).

Member: tRNA (guanine(46)-N(7))-methyltransferase (EC 2.1.1.33). Genes: TRM8 (HO133_002752, A0A8H6CD39)
  guanosine(46) in tRNA + S-adenosyl-L-methionine = N(7)-methylguanosine(46) in tRNA + S-adenosyl-L-homocysteine [RHEA:42708]
Other members. Genes: HO133_004433 (A0A8H6FK78)

Pathway: N(7)-methylguanine-tRNA biosynthesis (trna modification) in Letharia lupina.
